Organism: Loigolactobacillus backii. Proteins placed by automatic annotation (unreviewed entries).

Member: D-alanine--D-alanine ligase (EC 6.3.2.4). Genes: ddl (AYR53_02070, A0A192GYQ3), ddl (AYR53_05715, A0A192H1T1)
  2 D-alanine + ATP = D-alanyl-D-alanine + ADP + phosphate + H(+) [RHEA:11224]
Member: UDP-N-acetylmuramate dehydrogenase (EC 1.3.1.98). Genes: murB (AYR53_11185, A0A192H5L6)
  UDP-N-acetyl-alpha-D-muramate + NADP(+) = UDP-N-acetyl-3-O-(1-carboxyvinyl)-alpha-D-glucosamine + NADPH + H(+) [RHEA:12248]
Member: glutamate racemase (EC 5.1.1.3). Genes: murI (AYR53_07455, A0A192H2X5)
  L-glutamate = D-glutamate [RHEA:12813]
Member: UDP-N-acetylmuramoyl-L-alanine--D-glutamate ligase (EC 6.3.2.9). Genes: murD (AYR53_10445, A0A192H2V4)
  UDP-N-acetyl-alpha-D-muramoyl-L-alanine + D-glutamate + ATP = UDP-N-acetyl-alpha-D-muramoyl-L-alanyl-D-glutamate + ADP + phosphate + H(+) [RHEA:16429]
Member: UDP-N-acetylglucosamine 1-carboxyvinyltransferase (EC 2.5.1.7). Genes: murA (AYR53_05680, A0A192H208), murA (AYR53_10765, A0A192H4N1)
  phosphoenolpyruvate + UDP-N-acetyl-alpha-D-glucosamine = UDP-N-acetyl-3-O-(1-carboxyvinyl)-alpha-D-glucosamine + phosphate [RHEA:18681]
Member: phospho-N-acetylmuramoyl-pentapeptide-transferase (EC 2.7.8.13). Genes: mraY (AYR53_10450, A0A192H449)
  UDP-N-acetyl-alpha-D-muramoyl-L-alanyl-gamma-D-glutamyl-L-lysyl-D-alanyl-D-alanine + di-trans,octa-cis-undecaprenyl phosphate = Mur2Ac(oyl-L-Ala-gamma-D-Glu-L-Lys-D-Ala-D-Ala)-di-trans,octa-cis-undecaprenyl diphosphate + UMP [RHEA:21920]
Member: undecaprenyldiphospho-muramoylpentapeptide beta-N-acetylglucosaminyltransferase (EC 2.4.1.227). Genes: murG (AYR53_10440, A0A192H4G7)
  Mur2Ac(oyl-L-Ala-gamma-D-Glu-L-Lys-D-Ala-D-Ala)-di-trans,octa-cis-undecaprenyl diphosphate + UDP-N-acetyl-alpha-D-glucosamine = beta-D-GlcNAc-(1->4)-Mur2Ac(oyl-L-Ala-gamma-D-Glu-L-Lys-D-Ala-D-Ala)-di-trans,octa-cis-undecaprenyl diphosphate + UDP + H(+) [RHEA:23192]
Member: UDP-N-acetylmuramate--L-alanine ligase (EC 6.3.2.8). Genes: murC (AYR53_08060, A0A192H396)
  UDP-N-acetyl-alpha-D-muramate + L-alanine + ATP = UDP-N-acetyl-alpha-D-muramoyl-L-alanine + ADP + phosphate + H(+) [RHEA:23372]
Member: UDP-N-acetylmuramoyl-tripeptide--D-alanyl-D-alanine ligase (EC 6.3.2.10). Genes: murF (AYR53_05720, A0A192H2Z3)
  D-alanyl-D-alanine + UDP-N-acetyl-alpha-D-muramoyl-L-alanyl-gamma-D-glutamyl-meso-2,6-diaminopimelate + ATP = UDP-N-acetyl-alpha-D-muramoyl-L-alanyl-gamma-D-glutamyl-meso-2,6-diaminopimeloyl-D-alanyl-D-alanine + ADP + phosphate + H(+) [RHEA:28374]
  UDP-N-acetyl-alpha-D-muramoyl-L-alanyl-gamma-D-glutamyl-L-lysine + D-alanyl-D-alanine + ATP = UDP-N-acetyl-alpha-D-muramoyl-L-alanyl-gamma-D-glutamyl-L-lysyl-D-alanyl-D-alanine + ADP + phosphate + H(+) [RHEA:16085]
Member: lipid II isoglutaminyl synthase (glutamine-hydrolyzing) (EC 6.3.5.13); glutaminase (EC 3.5.1.2). Genes: gatD (AYR53_02375, A0A192H187)
  beta-D-GlcNAc-(1->4)-Mur2Ac(oyl-L-Ala-gamma-D-Glu-L-Lys-D-Ala-D-Ala)-di-trans,octa-cis-undecaprenyl diphosphate + L-glutamine + ATP + H2O = beta-D-GlcNAc-(1->4)-Mur2Ac(oyl-L-Ala-D-isoglutaminyl-L-Lys-D-Ala-D-Ala)-di-trans,octa-cis-undecaprenyl diphosphate + L-glutamate + ADP + phosphate + H(+) [RHEA:57928]
  L-glutamine + H2O = L-glutamate + NH4(+) [RHEA:15889]
Member: lipid II isoglutaminyl synthase (glutamine-hydrolyzing) (EC 6.3.5.13). Genes: murT (AYR53_10865, A0A192H4Q1)
  beta-D-GlcNAc-(1->4)-Mur2Ac(oyl-L-Ala-gamma-D-Glu-L-Lys-D-Ala-D-Ala)-di-trans,octa-cis-undecaprenyl diphosphate + L-glutamine + ATP + H2O = beta-D-GlcNAc-(1->4)-Mur2Ac(oyl-L-Ala-D-isoglutaminyl-L-Lys-D-Ala-D-Ala)-di-trans,octa-cis-undecaprenyl diphosphate + L-glutamate + ADP + phosphate + H(+) [RHEA:57928]
  beta-D-GlcNAc-(1->4)-Mur2Ac(oyl-L-Ala-gamma-D-Glu-L-Lys-D-Ala-D-Ala)-di-trans,octa-cis-undecaprenyl diphosphate + ATP = beta-D-GlcNAc-(1->4)-Mur2Ac(oyl-L-Ala-gamma-D-O-P-Glu-L-Lys-D-Ala-D-Ala)-di-trans,octa-cis-undecaprenyl diphosphate + ADP [RHEA:59488]
  beta-D-GlcNAc-(1->4)-Mur2Ac(oyl-L-Ala-gamma-D-O-P-Glu-L-Lys-D-Ala-D-Ala)-di-trans,octa-cis-undecaprenyl diphosphate + NH4(+) = beta-D-GlcNAc-(1->4)-Mur2Ac(oyl-L-Ala-D-isoglutaminyl-L-Lys-D-Ala-D-Ala)-di-trans,octa-cis-undecaprenyl diphosphate + phosphate + H(+) [RHEA:57932]
Other members. Genes: AYR53_01050 (A0A192GY79), AYR53_00335 (A0A192GZ22), murE (AYR53_01045, A0A192GZK2), AYR53_08280 (A0A192H303)

Pathway: peptidoglycan biosynthesis (cell wall biogenesis) in Loigolactobacillus backii.
